Organism: Petunia axillaris
Source: MapMan bin assignment (PLAZA 5.0)

Genes assigned to this bin (1):
- Peaxi162Scf00268g01019

MapMan bin: Vesicle trafficking > post-Golgi trafficking > vacuolar protein sorting > storage vacuole sorting receptor (RMR)
Identifier: 22.3.3.2
Parent bin: Vesicle trafficking > post-Golgi trafficking > vacuolar protein sorting
